Organism: Flavobacterium frigoris PS1. Proteins placed by automatic annotation (unreviewed entries).

Sub-pathway: L-valine from pyruvate
Step 1 of 4: acetolactate synthase (EC 2.2.1.6). Genes: HJ01_03030 (H7FV32), HJ01_03031 (H7FV33)
  2 pyruvate + H(+) = (2S)-2-acetolactate + CO2 [RHEA:25249]
Step 2 of 4: ketol-acid reductoisomerase (NADP(+)) (EC 1.1.1.86); ketol-acid reductoisomerase [NAD(P)(+)] (EC 1.1.1.383). Genes: ilvC (HJ01_03029, H7FV31)
  (2R)-2,3-dihydroxy-3-methylbutanoate + NADP(+) = (2S)-2-acetolactate + NADPH + H(+) [RHEA:22068]
  (2R,3R)-2,3-dihydroxy-3-methylpentanoate + NADP(+) = (S)-2-ethyl-2-hydroxy-3-oxobutanoate + NADPH + H(+) [RHEA:13493]
Step 3 of 4: dihydroxy-acid dehydratase (EC 4.2.1.9). Genes: ilvD (HJ01_03032, H7FV34)
  (2R,3R)-2,3-dihydroxy-3-methylpentanoate = (S)-3-methyl-2-oxopentanoate + H2O [RHEA:27694]
  (2R)-2,3-dihydroxy-3-methylbutanoate = 3-methyl-2-oxobutanoate + H2O [RHEA:24809]

Pathway: L-valine biosynthesis (amino-acid biosynthesis) in Flavobacterium frigoris PS1.
